Tjp1
Organism: Mus musculus (translated from human by orthology)
Identifier: P39447
Protein name: Tight junction protein 1

Regulation collected from pathway and interaction resources:
Phosphorylation at Ser168 by Prkce [PhosphoSite, REACH, Sparser; PMID 20139694, 23967087, 24727247]